One subsystem of AGORA2 Acinetobacter radioresistens WC A 157, a genome-scale metabolic model of Acinetobacter radioresistens WC A 157, version 2.01: 258 reactions (part 2 of 2).

reaction | equation | compartment | EC | gene rule | PMID
Water diffusion extracellular to periplasm | H2O [extracellular space] <-> H2O [periplasm] | several | - | - | -
H2O Transport via Diffusion, periplasmatic | H2O [periplasm] <-> H2O [cytosol] | several | - | - | -
Malonate diffusion extracellular to periplasm | Malonate [extracellular space] <-> Malonate [periplasm] | several | - | - | -
Transport of malonate [extraorganism-cytosol](secondary symport), periplasmatic | Malonate [periplasm] + Sodium [periplasm] <-> Malonate [cytosol] + Sodium [cytosol] | several | - | - | -
Hexadecanoate (n-C16:0) diffusion extracellular to periplasm | Hexadecanoate (n-C16:0) [extracellular space] <-> Hexadecanoate (n-C16:0) [periplasm] | several | - | - | -
Hexadecanoate transport via proton symport, periplasmatic | H+ [periplasm] + Hexadecanoate (n-C16:0) [periplasm] -> H+ [cytosol] + Hexadecanoate (n-C16:0) [cytosol] | several | - | - | -
hexanesulfonate diffusion extracellular to periplasm | hexanesulfonate [extracellular space] <-> hexanesulfonate [periplasm] | several | - | - | -
hexanesulfonate transport via ABC system, periplasmatic | ATP [cytosol] + H2O [cytosol] + hexanesulfonate [periplasm] -> ADP [cytosol] + H+ [cytosol] + hexanesulfonate [cytosol] + phosphate [cytosol] | several | - | - | -
Mercury (Hg+2) ABC transporter, periplasmatic | ATP [cytosol] + H2O [cytosol] + Hg2+ [cytosol] -> ADP [cytosol] + H+ [cytosol] + Hg2+ [periplasm] + phosphate [cytosol] | several | - | - | -
Hg2+ diffusion extracellular to periplasm | Hg2+ [extracellular space] <-> Hg2+ [periplasm] | several | - | - | -
L-histidine diffusion extracellular to periplasm | L-histidine [extracellular space] <-> L-histidine [periplasm] | several | - | - | -
L-histidine reversible transport via proton symport, periplasmatic | H+ [periplasm] + L-histidine [periplasm] <-> H+ [cytosol] + L-histidine [cytosol] | several | - | - | -
Hypoxanthine diffusion extracellular to periplasm | Hypoxanthine [extracellular space] <-> Hypoxanthine [periplasm] | several | - | - | -
Hypoxanthine Transport, periplasmatic | Hypoxanthine [periplasm] <-> Hypoxanthine [cytosol] | several | - | - | -
proton diffusion extracellular to periplasm | H+ [extracellular space] <-> H+ [periplasm] | several | - | - | -
L-isoleucine diffusion extracellular to periplasm | L-isoleucine [extracellular space] <-> L-isoleucine [periplasm] | several | - | - | -
L-isoleucine reversible transport via proton symport, periplasmatic | H+ [periplasm] + L-isoleucine [periplasm] <-> H+ [cytosol] + L-isoleucine [cytosol] | several | - | - | -
Transport of L-Isoleucine  via Sodium Symport, periplasmatic | L-isoleucine [periplasm] + Sodium [periplasm] -> L-isoleucine [cytosol] + Sodium [cytosol] | several | - | - | -
Isethionic acid diffusion extracellular to periplasm | Isethionic acid [extracellular space] <-> Isethionic acid [periplasm] | several | - | - | -
isethionate transport via ABC system, periplasmatic | ATP [cytosol] + H2O [cytosol] + Isethionic acid [periplasm] -> ADP [cytosol] + H+ [cytosol] + Isethionic acid [cytosol] + phosphate [cytosol] | several | - | - | -
D-lactate diffusion extracellular to periplasm | D-lactate [extracellular space] <-> D-lactate [periplasm] | several | - | - | -
D-Lactate Transport via Proton Symport, periplasmatic | H+ [periplasm] + D-lactate [periplasm] <-> H+ [cytosol] + D-lactate [cytosol] | several | - | - | -
L-lactate diffusion extracellular to periplasm | L-lactate [extracellular space] <-> L-lactate [periplasm] | several | - | - | -
L-Lactate Reversible Transport via Proton Symport, periplasmatic | H+ [periplasm] + L-lactate [periplasm] <-> H+ [cytosol] + L-lactate [cytosol] | several | - | - | -
L-cysteate(1-) diffusion extracellular to periplasm | L-cysteate(1-) [extracellular space] <-> L-cysteate(1-) [periplasm] | several | - | - | -
L-cysteate transport via ABC system, periplasmatic | L-cysteate(1-) [periplasm] + ATP [cytosol] + H2O [cytosol] -> L-cysteate(1-) [cytosol] + ADP [cytosol] + H+ [cytosol] + phosphate [cytosol] | several | - | - | -
L-leucine diffusion extracellular to periplasm | L-leucine [extracellular space] <-> L-leucine [periplasm] | several | - | - | -
L-leucine reversible transport via proton symport, periplasmatic | H+ [periplasm] + L-leucine [periplasm] <-> H+ [cytosol] + L-leucine [cytosol] | several | - | - | -
Transport of L-Leucine via Sodium Symport, periplasmatic | L-leucine [periplasm] + Sodium [periplasm] -> L-leucine [cytosol] + Sodium [cytosol] | several | - | - | -
L-lysine diffusion extracellular to periplasm | L-lysine [extracellular space] <-> L-lysine [periplasm] | several | - | - | -
Glycodeoxycholic Acid diffusion extracellular to periplasm | Glycodeoxycholic Acid [extracellular space] <-> Glycodeoxycholic Acid [periplasm] | several | - | - | -
(S)-malate(2-) diffusion extracellular to periplasm | L-malate [extracellular space] <-> L-malate [periplasm] | several | - | - | -
L-malate reversible transport via proton symport, periplasmatic | H+ [periplasm] + L-malate [periplasm] <-> H+ [cytosol] + L-malate [cytosol] | several | - | - | -
methanol diffusion extracellular to periplasm | methanol [extracellular space] <-> methanol [periplasm] | several | - | - | -
Methanol Diffusion, periplasmatic | methanol [periplasm] <-> methanol [cytosol] | several | - | - | -
L-methionyl-L-alanine diffusion extracellular to periplasm | L-methionyl-L-alanine [extracellular space] <-> L-methionyl-L-alanine [periplasm] | several | - | - | -
L-methionyl-L-alanine transport via ABC system, periplasmatic | ATP [cytosol] + H2O [cytosol] + L-methionyl-L-alanine [periplasm] -> ADP [cytosol] + H+ [cytosol] + L-methionyl-L-alanine [cytosol] + phosphate [cytosol] | several | - | - | -
L-methionine-R-sulfoxide diffusion extracellular to periplasm | L-methionine-R-sulfoxide [extracellular space] <-> L-methionine-R-sulfoxide [periplasm] | several | - | - | -
L-methionine R-oxide transport via ABC system, periplasmatic | ATP [cytosol] + H2O [cytosol] + L-methionine-R-sulfoxide [periplasm] -> ADP [cytosol] + H+ [cytosol] + L-methionine-R-sulfoxide [cytosol] + phosphate [cytosol] | several | - | - | -
L-Methionine Sulfoxide diffusion extracellular to periplasm | L-Methionine Sulfoxide [extracellular space] <-> L-Methionine Sulfoxide [periplasm] | several | - | - | -
L-methionine S-oxide transport via ABC system, periplasmatic | ATP [cytosol] + H2O [cytosol] + L-Methionine Sulfoxide [periplasm] -> ADP [cytosol] + H+ [cytosol] + L-Methionine Sulfoxide [cytosol] + phosphate [cytosol] | several | - | - | -
D-Methionine diffusion extracellular to periplasm | D-Methionine [extracellular space] <-> D-Methionine [periplasm] | several | - | - | -
D-methionine transport via ABC system, periplasmatic | ATP [cytosol] + H2O [cytosol] + D-Methionine [periplasm] -> ADP [cytosol] + H+ [cytosol] + D-Methionine [cytosol] + phosphate [cytosol] | several | - | - | -
L-methionine diffusion extracellular to periplasm | L-methionine [extracellular space] <-> L-methionine [periplasm] | several | - | - | -
L-methionine transport via ABC system, periplasmatic | ATP [cytosol] + H2O [cytosol] + L-methionine [periplasm] -> ADP [cytosol] + H+ [cytosol] + L-methionine [cytosol] + phosphate [cytosol] | several | - | - | -
L-methionine reversible transport via proton symport, periplasmatic | H+ [periplasm] + L-methionine [periplasm] <-> H+ [cytosol] + L-methionine [cytosol] | several | - | - | -
magnesium diffusion extracellular to periplasm | magnesium [extracellular space] <-> magnesium [periplasm] | several | - | - | -
magnesium transport via ABC system, periplasmatic | ATP [cytosol] + H2O [cytosol] + magnesium [periplasm] -> ADP [cytosol] + H+ [cytosol] + magnesium [cytosol] + phosphate [cytosol] | several | - | - | -
magnesium transport in/out via permease (no H+), periplasmatic | magnesium [cytosol] <-> magnesium [periplasm] | several | - | - | -
Menaquinone Secretion/ Uptake (Menaquinone 8), periplasmatic | Menaquinone 8 [cytosol] <-> Menaquinone 8 [periplasm] | several | - | - | -
Menaquinone 8 diffusion extracellular to periplasm | Menaquinone 8 [extracellular space] <-> Menaquinone 8 [periplasm] | several | - | - | -
Mn2+ diffusion extracellular to periplasm | Mn2+ [extracellular space] <-> Mn2+ [periplasm] | several | - | - | -
manganese transport in via proton symport, periplasmatic | H+ [periplasm] + Mn2+ [periplasm] -> H+ [cytosol] + Mn2+ [cytosol] | several | - | - | -
3-(n-Morpholino)Propanesulfonic Acid diffusion extracellular to periplasm | 3-(n-Morpholino)Propanesulfonic Acid [extracellular space] <-> 3-(n-Morpholino)Propanesulfonic Acid [periplasm] | several | - | - | -
MOPS transport via ABC system, periplasmatic | ATP [cytosol] + H2O [cytosol] + 3-(n-Morpholino)Propanesulfonic Acid [periplasm] -> ADP [cytosol] + H+ [cytosol] + 3-(n-Morpholino)Propanesulfonic Acid [cytosol] + phosphate [cytosol] | several | - | - | -
methanesulfonate diffusion extracellular to periplasm | methanesulfonate [extracellular space] <-> methanesulfonate [periplasm] | several | - | - | -
methanesulfonate transport via ABC system (periplasm), periplasmatic | ATP [cytosol] + H2O [cytosol] + methanesulfonate [periplasm] -> ADP [cytosol] + H+ [cytosol] + methanesulfonate [cytosol] + phosphate [cytosol] | several | - | - | -
Sodium diffusion extracellular to periplasm | Sodium [extracellular space] <-> Sodium [periplasm] | several | - | - | -
Nicotinate diffusion extracellular to periplasm | Nicotinate [extracellular space] <-> Nicotinate [periplasm] | several | - | - | -
Uptake of Nicotinic Acid , periplasmatic | Nicotinate [periplasm] -> Nicotinate [cytosol] | several | - | - | -
Sodium Proton Antiporter (H:Na Is 1:1), periplasmatic | H+ [periplasm] + Sodium [cytosol] <-> H+ [cytosol] + Sodium [periplasm] | several | - | - | -
Nitrosochloramphenicol diffusion extracellular to periplasm | Nitrosochloramphenicol [extracellular space] <-> Nitrosochloramphenicol [periplasm] | several | - | - | -
Nitrosochloramphenicol transport, reversible, hypothetical reaction, periplasmatic | Nitrosochloramphenicol [periplasm] <-> Nitrosochloramphenicol [cytosol] | several | - | - | -
Transport of Ammonium ion, periplasmatic | Ammonium [periplasm] <-> Ammonium [cytosol] | several | - | - | -
Ammonium diffusion extracellular to periplasm | Ammonium [extracellular space] <-> Ammonium [periplasm] | several | - | - | -
Nitrite diffusion extracellular to periplasm | Nitrite [extracellular space] <-> Nitrite [periplasm] | several | - | - | -
Nitrate diffusion extracellular to periplasm | Nitrate [extracellular space] <-> Nitrate [periplasm] | several | - | - | -
nitrate transport via ABC system, periplasmatic | ATP [cytosol] + H2O [cytosol] + Nitrate [periplasm] -> ADP [cytosol] + H+ [cytosol] + Nitrate [cytosol] + phosphate [cytosol] | several | 3.6.3.26 | - | -
nitrate transport in via proton symport, periplasmatic | H+ [periplasm] + Nitrate [periplasm] -> H+ [cytosol] + Nitrate [cytosol] | several | - | - | -
nitrate transport in via nitrite antiport, periplasmatic | Nitrite [cytosol] + Nitrate [periplasm] -> Nitrite [periplasm] + Nitrate [cytosol] | several | - | - | -
Nitrazepam, Benzalin, Neozepam diffusion extracellular to periplasm | Nitrazepam, Benzalin, Neozepam [extracellular space] <-> Nitrazepam, Benzalin, Neozepam [periplasm] | several | - | - | -
Nitrazepam transport, reversible, hypothetical reaction, periplasmatic | Nitrazepam, Benzalin, Neozepam [periplasm] <-> Nitrazepam, Benzalin, Neozepam [cytosol] | several | - | - | -
O2 transport in via diffusion, periplasmatic | O2 [periplasm] -> O2 [cytosol] | several | - | - | -
O2 diffusion extracellular to periplasm | O2 [extracellular space] <-> O2 [periplasm] | several | - | - | -
octadecanoate (n-C18:0) diffusion extracellular to periplasm | octadecanoate (n-C18:0) [extracellular space] <-> octadecanoate (n-C18:0) [periplasm] | several | - | - | -
Octadecanoate transport via proton symport, periplasmatic | H+ [periplasm] + octadecanoate (n-C18:0) [periplasm] -> H+ [cytosol] + octadecanoate (n-C18:0) [cytosol] | several | - | - | -
Oxalate secretion by diffusion, periplasmatic | oxalate(2-) [cytosol] -> oxalate(2-) [periplasm] | several | - | - | -
oxalate(2-) diffusion extracellular to periplasm | oxalate(2-) [extracellular space] <-> oxalate(2-) [periplasm] | several | - | - | -
Lead diffusion extracellular to periplasm | Lead [extracellular space] <-> Lead [periplasm] | several | - | - | -
Lead (Pb+2) ABC transporter, periplasmatic | ATP [cytosol] + H2O [cytosol] + Lead [cytosol] -> ADP [cytosol] + H+ [cytosol] + Lead [periplasm] + phosphate [cytosol] | several | - | - | -
Protoheme diffusion extracellular to periplasm | Protoheme [extracellular space] <-> Protoheme [periplasm] | several | - | - | -
Heme transport via ABC system, periplasmatic | ATP [cytosol] + H2O [cytosol] + Protoheme [periplasm] -> ADP [cytosol] + H+ [cytosol] + Protoheme [cytosol] + phosphate [cytosol] | several | - | - | -
L-phenylalanine diffusion extracellular to periplasm | L-phenylalanine [extracellular space] <-> L-phenylalanine [periplasm] | several | - | - | -
L-phenylalanine reversible transport via proton symport, periplasmatic | H+ [periplasm] + L-phenylalanine [periplasm] <-> H+ [cytosol] + L-phenylalanine [cytosol] | several | - | - | -
Pimelate diffusion extracellular to periplasm | Pimelate [extracellular space] <-> Pimelate [periplasm] | several | - | - | -
pimelate transport via diffusion, reversible, periplasmatic | Pimelate [periplasm] <-> Pimelate [cytosol] | several | - | - | -
phosphate transport via ABC system, periplasmatic | ATP [cytosol] + H2O [cytosol] + phosphate [periplasm] -> ADP [cytosol] + H+ [cytosol] + 2 phosphate [cytosol] | several | - | - | -
PIt6b irreversible, periplasmatic | H+ [periplasm] + phosphate [periplasm] -> H+ [cytosol] + phosphate [cytosol] | several | - | - | -
PIt7ir, periplasmatic | 3 Sodium [periplasm] + phosphate [periplasm] -> 3 Sodium [cytosol] + phosphate [cytosol] | several | - | - | -
hydrogenphosphate diffusion extracellular to periplasm | phosphate [extracellular space] <-> phosphate [periplasm] | several | - | - | -
(R)-Pantothenate diffusion extracellular to periplasm | (R)-Pantothenate [extracellular space] <-> (R)-Pantothenate [periplasm] | several | - | - | -
Pantothenate sodium symporter, periplasmatic | Sodium [periplasm] + (R)-Pantothenate [periplasm] -> Sodium [cytosol] + (R)-Pantothenate [cytosol] | several | - | - | -
Diphosphate export via proton symport, periplasmatic | H+ [cytosol] + Diphosphate [cytosol] -> H+ [periplasm] + Diphosphate [periplasm] | several | - | - | -
Diphosphate diffusion extracellular to periplasm | Diphosphate [extracellular space] <-> Diphosphate [periplasm] | several | - | - | -
L-proline diffusion extracellular to periplasm | L-proline [extracellular space] <-> L-proline [periplasm] | several | - | - | -
Transport of Proline via Pat4, periplasmatic | L-proline [periplasm] <-> L-proline [cytosol] | several | - | - | -
L proline transport in via proton symport, periplasmatic | H+ [periplasm] + L-proline [periplasm] -> H+ [cytosol] + L-proline [cytosol] | several | - | - | -
Na+/Proline-L Symporter, periplasmatic | Sodium [periplasm] + L-proline [periplasm] -> Sodium [cytosol] + L-proline [cytosol] | several | - | - | -
D-serine diffusion extracellular to periplasm | D-serine [extracellular space] <-> D-serine [periplasm] | several | - | - | -
d_Serine transport via proton symport, periplasmatic | H+ [periplasm] + D-serine [periplasm] <-> H+ [cytosol] + D-serine [cytosol] | several | - | - | -
L-serine diffusion extracellular to periplasm | L-serine [extracellular space] <-> L-serine [periplasm] | several | - | - | -
L-serine reversible transport via proton symport, periplasmatic | H+ [periplasm] + L-serine [periplasm] <-> H+ [cytosol] + L-serine [cytosol] | several | - | - | -
sulfate diffusion extracellular to periplasm | sulfate [extracellular space] <-> sulfate [periplasm] | several | - | - | -
sulfate transport in via proton symport, periplasmatic | H+ [periplasm] + sulfate [periplasm] <-> H+ [cytosol] + sulfate [cytosol] | several | - | - | -
sulfate transport via ABC system, periplasmatic | ATP [cytosol] + H2O [cytosol] + sulfate [periplasm] -> ADP [cytosol] + H+ [cytosol] + phosphate [cytosol] + sulfate [cytosol] | several | 3.6.3.25 | - | -
Spermidine diffusion extracellular to periplasm | Spermidine [extracellular space] <-> Spermidine [periplasm] | several | - | - | -
spermidine transport via ABC system, periplasmatic | ATP [cytosol] + H2O [cytosol] + Spermidine [periplasm] -> ADP [cytosol] + H+ [cytosol] + phosphate [cytosol] + Spermidine [cytosol] | several | 3.6.3.31 | - | -
Succinate diffusion extracellular to periplasm | Succinate [extracellular space] <-> Succinate [periplasm] | several | - | - | -
succinate transport via proton symport, periplasmatic | H+ [periplasm] + Succinate [periplasm] <-> H+ [cytosol] + Succinate [cytosol] | several | - | - | -
sulfoacetate diffusion extracellular to periplasm | sulfoacetate [extracellular space] <-> sulfoacetate [periplasm] | several | - | - | -
sulfoacetate transport via ABC system, periplasmatic | ATP [cytosol] + H2O [cytosol] + sulfoacetate [periplasm] -> ADP [cytosol] + H+ [cytosol] + phosphate [cytosol] + sulfoacetate [cytosol] | several | - | - | -
Taurine diffusion extracellular to periplasm | Taurine [extracellular space] <-> Taurine [periplasm] | several | - | - | -
taurine transport via ABC system, periplasmatic | ATP [cytosol] + H2O [cytosol] + Taurine [periplasm] -> ADP [cytosol] + H+ [cytosol] + phosphate [cytosol] + Taurine [cytosol] | several | 3.6.3.36 | - | -
Taurocholate diffusion extracellular to periplasm | taurocholate [extracellular space] <-> taurocholate [periplasm] | several | - | - | -
taurochenodeoxycholate diffusion extracellular to periplasm | taurochenodeoxycholate [extracellular space] <-> taurochenodeoxycholate [periplasm] | several | - | - | -
Taurodeoxycholic acid diffusion extracellular to periplasm | Taurodeoxycholic acid [extracellular space] <-> Taurodeoxycholic acid [periplasm] | several | - | - | -
L-tryptophan diffusion extracellular to periplasm | L-tryptophan [extracellular space] <-> L-tryptophan [periplasm] | several | - | - | -
L-tryptophan reversible transport via proton symport, periplasmatic | H+ [periplasm] + L-tryptophan [periplasm] <-> H+ [cytosol] + L-tryptophan [cytosol] | several | - | - | -
thiosulfate(2-) diffusion extracellular to periplasm | thiosulfate(2-) [extracellular space] <-> thiosulfate(2-) [periplasm] | several | - | - | -
thiosulfate transport via ABC system, periplasmatic | ATP [cytosol] + H2O [cytosol] + thiosulfate(2-) [periplasm] -> ADP [cytosol] + H+ [cytosol] + phosphate [cytosol] + thiosulfate(2-) [cytosol] | several | 3.6.3.25 | - | -
tetradecanoate (n-C14:0) diffusion extracellular to periplasm | tetradecanoate (n-C14:0) [extracellular space] <-> tetradecanoate (n-C14:0) [periplasm] | several | - | - | -
Tetradecanoate transport via proton symport, periplasmatic | H+ [periplasm] + tetradecanoate (n-C14:0) [periplasm] -> H+ [cytosol] + tetradecanoate (n-C14:0) [cytosol] | several | - | - | -
L-tyrosine diffusion extracellular to periplasm | L-tyrosine [extracellular space] <-> L-tyrosine [periplasm] | several | - | - | -
L-tyrosine reversible transport via proton symport, periplasmatic | H+ [periplasm] + L-tyrosine [periplasm] <-> H+ [cytosol] + L-tyrosine [cytosol] | several | - | - | -
uracil diffusion extracellular to periplasm | uracil [extracellular space] <-> uracil [periplasm] | several | - | - | -
uracil transport in via proton symport, periplasmatic | H+ [periplasm] + uracil [periplasm] -> H+ [cytosol] + uracil [cytosol] | several | - | - | -
L-valine diffusion extracellular to periplasm | L-valine [extracellular space] <-> L-valine [periplasm] | several | - | - | -
L-valine reversible transport via proton symport, periplasmatic | H+ [periplasm] + L-valine [periplasm] <-> H+ [cytosol] + L-valine [cytosol] | several | - | - | -
L-Valine Transport in via Sodium Symport, periplasmatic | Sodium [periplasm] + L-valine [periplasm] -> Sodium [cytosol] + L-valine [cytosol] | several | - | - | -
Xanthine diffusion extracellular to periplasm | Xanthine [extracellular space] <-> Xanthine [periplasm] | several | - | - | -
xanthine transport in via proton symport, periplasmatic | H+ [periplasm] + Xanthine [periplasm] -> H+ [cytosol] + Xanthine [cytosol] | several | - | - | -

Subsystem: Transport, periplasmatic